Ascorbate and aldarate metabolism - Flavobacterium panici
KEGG pathway fpb00053
Organism: Flavobacterium panici (Prokaryotes > Bacteria > Bacteroidota > Flavobacterium)
The steps and any description are KEGG's general ones. This genome's genes are matched to them by orthology.
Class: Metabolism > Carbohydrate metabolism

Reactions:
UDP-glucose => UDP-glucuronate. UDP-glucose + H2O + 2 NAD+ <=> UDP-glucuronate + 2 NADH + 2 H+ (R00286, EC 1.1.1.22). Catalysed by UDPglucose 6-dehydrogenase: NLJ00_22330, NLJ00_02040.
beta-D-Glucuronoside => D-Glucuronate. H2O + beta-D-Glucuronoside <=> D-Glucuronate + Alcohol (R01478, EC 3.2.1.31). Catalysed by beta-glucuronidase: NLJ00_11250, NLJ00_20700.
L-Gulonate <=> L-Gulono-1,4-lactone. L-Gulono-1,4-lactone + H2O <=> L-Gulonate (R02933, EC 3.1.1.17). Catalysed by gluconolactonase: NLJ00_21150.
L-Ribulose 5-phosphate <=> D-Xylulose 5-phosphate (R05850, EC 5.1.3.4). Catalysed by L-ribulose-5-phosphate 4-epimerase: NLJ00_06045.
D-Glucuronolactone <=> D-Glucarate. D-Glucuronolactone + NAD+ + 2 H2O <=> D-Glucarate + NADH + H+ (R02957, EC 1.2.1.3). Catalysed by aldehyde dehydrogenase (NAD+): NLJ00_23115.
2,5-Dioxopentanoate <=> 2-Oxoglutarate. 2,5-Dioxopentanoate + NADP+ + H2O <=> 2-Oxoglutarate + NADPH + H+ (R00264, EC 1.2.1.3). Catalysed by aldehyde dehydrogenase (NAD+): NLJ00_23115.
